Organism: Thiorhodococcus minor. Proteins placed by automatic annotation (unreviewed entries).

Member: dTDP-4-dehydrorhamnose 3,5-epimerase (EC 5.1.3.13). Genes: rfbC (G3446_23960, A0A6M0K6M5)
  dTDP-4-dehydro-6-deoxy-alpha-D-glucose = dTDP-4-dehydro-beta-L-rhamnose [RHEA:16969]
Member: dTDP-4-dehydrorhamnose reductase (EC 1.1.1.133). Genes: rfbD (G3446_23955, A0A6M0K7I1)
  dTDP-beta-L-rhamnose + NADP(+) = dTDP-4-dehydro-beta-L-rhamnose + NADPH + H(+) [RHEA:21796]

Pathway: dTDP-L-rhamnose biosynthesis (carbohydrate biosynthesis) in Thiorhodococcus minor.
